Organism: Alsobacter soli. Proteins placed by automatic annotation (unreviewed entries).

Other members. Genes: SLNSH_21355 (A0A2T1HMT1), SLNSH_18735 (A0A2T1HP49), SLNSH_18730 (A0A2T1HPH6), opgH (SLNSH_06980, A0A2T1HVL8), SLNSH_06975 (A0A2T1HVQ6)

Pathway: osmoregulated periplasmic glucan (OPG) biosynthesis (glycan metabolism) in Alsobacter soli.
